Valine, leucine, and isoleucine metabolism in Ralstonia sp 5 7 47FAA
Subsystem of AGORA2 Ralstonia sp 5 7 47FAA, a genome-scale metabolic model of Ralstonia sp 5 7 47FAA, version 2.01. It holds 33 reactions and 51 genes.

1. 3-hydroxyisobutyryl-CoA hydrolase, EC 3.1.2.4
   (S)-3-Hydroxyisobutyryl-CoA + H2O => 3-hydroxy-2-methylpropanoate + CoA + H+  (cytosol)
   Genes: 658664.3.peg.45
   MetaNetX MNXR32754

2. 3 hydroxyisobutyrate dehydrogenase, EC 1.1.1.31
   3-hydroxy-2-methylpropanoate + NAD+ => 2-methyl-3-oxopropanoate + H+ + NADH  (cytosol)
   Genes: 658664.3.peg.1418 or 658664.3.peg.302 or 658664.3.peg.3357 or 658664.3.peg.3454 or 658664.3.peg.47 or 658664.3.peg.4930
   MetaNetX MNXR2960

3. methylmalonate-semialdehyde dehydrogenase, EC 1.2.1.27
   2-methyl-3-oxopropanoate + CoA + NAD+ => CO2 + NADH + Propanoyl-CoA  (cytosol)
   Genes: 658664.3.peg.48 or 658664.3.peg.851
   MetaNetX MNXR3609

4. (S)-2-methylbutanoyl-CoA:oxygen 2,3-oxidoreductase, EC 1.3.8.1
   2 2-methylbutanoyl-CoA(4-) + O2 => 2 2-methylcrotonoyl-CoA(4-) + 2 H2O  (cytosol)
   Genes: 658664.3.peg.1347 or 658664.3.peg.1645 or 658664.3.peg.1650 or 658664.3.peg.1670 or 658664.3.peg.206 or 658664.3.peg.304 or 658664.3.peg.4260 or 658664.3.peg.4931 or 658664.3.peg.51 or 658664.3.peg.729
   MetaNetX MNXR79601

5. 3-Methylbutanoyl-CoA:(acceptor) 2,3-oxidoreductase, EC 1.3.8.4
   FAD + Isovaleryl-CoA <=> 3-methylbut-2-enoyl-CoA(4-) + FADH2  (cytosol)
   Genes: 658664.3.peg.1645 or 658664.3.peg.1650 or 658664.3.peg.3347
   MetaNetX MNXR81484

6. Methylcrotonyl-CoA carboxylase, EC 6.4.1.4
   3-methylbut-2-enoyl-CoA(4-) + ATP + Bicarbonate <=> trans-3-methylglutaconyl-CoA(5-) + ADP + H+ + phosphate  (cytosol)
   Genes: 658664.3.peg.1654 or 658664.3.peg.1658 or 658664.3.peg.1666
   MetaNetX MNXR3438

7. (S)-3-Hydroxy-3-methylglutaryl-CoA hydro-lyase, EC 4.2.1.18
   Hydroxymethylglutaryl-CoA <=> trans-3-methylglutaconyl-CoA(5-) + H2O  (cytosol)
   Genes: 658664.3.peg.1656
   MetaNetX MNXR3519

8. acyl-CoA dehydrogenase (Isobutiryl-CoA), EC 1.3.8.1
   2 isobutyryl-CoA(4-) + O2 => 2 2-Methylprop-2-enoyl-CoA + 2 H2O  (cytosol)
   Genes: 658664.3.peg.1347 or 658664.3.peg.1645 or 658664.3.peg.1650 or 658664.3.peg.1670 or 658664.3.peg.206 or 658664.3.peg.4260 or 658664.3.peg.4931 or 658664.3.peg.51 or 658664.3.peg.729
   MetaNetX MNXR428

9. dihydroxy-acid dehydratase (2,3-dihydroxy-3-methylbutanoate), EC 4.2.1.9
   (R)-2,3-Dihydroxy-3-methylbutanoate => 3-methyl-2-oxobutanoate + H2O  (cytosol)
   Genes: 658664.3.2966.peg or 658664.3.2984.peg
   MetaNetX MNXR68691

10. 3-methyl-2-oxobutanoate synthase, EC 2.3.3.13, 4.1.3.12
   3-Carboxy-3-hydroxy-4-methylpentanoate + CoA + H+ <=> 3-methyl-2-oxobutanoate + Acetyl-CoA + H2O  (cytosol)
   Genes: 658664.3.3301.peg or 658664.3.452.peg
   MetaNetX MNXR3135

11. Valine Transaminase, EC 2.6.1.42, 2.6.1.6
   2-Oxoglutarate + L-valine <=> 3-methyl-2-oxobutanoate + L-glutamate  (cytosol)
   Genes: 658664.3.1027_18.peg
   KEGG R01214; MetaNetX MNXR96230

12. Valine-pyruvate aminotransferase, reversible, EC 2.6.1.66
   Pyruvate + L-valine <=> 3-methyl-2-oxobutanoate + L-alanine  (cytosol)
   Genes: 658664.3.2541.peg
   MetaNetX MNXR5342

13. Isoleucine Transaminase, EC 2.6.1.42
   2-Oxoglutarate + L-isoleucine <=> 3-methyl-2-oxopentanoate + L-glutamate  (cytosol)
   Genes: 658664.3.1027_18.peg
   Rhea 24804; KEGG R02199; MetaNetX MNXR96228

14. Leucine Transaminase, EC 2.6.1.42, 2.6.1.6, 2.6.1.67
   2-Oxoglutarate + L-leucine <=> 4-methyl-2-oxopentanoate + L-glutamate  (cytosol)
   Genes: 658664.3.1027_18.peg
   Rhea 18324; KEGG R01090; MetaNetX MNXR96229

15. (2R,3S)-3-methylmalate:NAD+ oxidoreductase
   D-erythro-3-Methylmalate + NAD+ => 2-Oxobutanoate + CO2 + NADH  (cytosol)
   Genes: 658664.3.4955.peg

16. (S)-2-Aceto-2-hydroxybutanoate pyruvate-lyase (carboxylating), EC 2.2.1.6
   2-Oxobutanoate + Hydroxy ethyl Thiamin diphosphate <=> (S)-2-Aceto-2-hydroxybutanoate + Thiamine diphosphate  (cytosol)
   Genes: 658664.3.3296_6.peg or 658664.3.3297_7.peg
   MetaNetX MNXR79679

17. (S)-2-Aceto-2-hydroxybutanoate isomerase, EC 1.1.1.86, 5.4.99.3
   (S)-2-Aceto-2-hydroxybutanoate <=> (R)-3-Hydroxy-3-methyl-2-oxopentanoate  (cytosol)
   Genes: 658664.3.peg.3298
   MetaNetX MNXR76597

18. (R)-2,3-Dihydroxy-3-methylpentanoate:NADP+ oxidoreductase, EC 1.1.1.86
   (R)-2,3-Dihydroxy-3-methylpentanoate + NADP+ <=> (R)-3-Hydroxy-3-methyl-2-oxopentanoate + H+ + NADPH  (cytosol)
   Genes: 658664.3.peg.3298
   MetaNetX MNXR83171

19. ketol-acid reductoisomerase (2-Acetolactate), EC 1.1.1.86
   (S)-2-Aceto-2-hydroxybutanoate + H+ + NADPH <=> (R)-2,3-Dihydroxy-3-methylpentanoate + NADP+  (cytosol)
   Genes: 658664.3.3298.peg

20. Dihydroxy-acid dehydratase (2,3-dihydroxy-3-methylpentanoate), EC 4.2.1.9
   (R)-2,3-Dihydroxy-3-methylpentanoate => 3-methyl-2-oxopentanoate + H2O  (cytosol)
   Genes: 658664.3.2966.peg or 658664.3.2984.peg
   MetaNetX MNXR79704

21. pyruvatethiamin diphosphate acetaldehydetransferase, EC 2.2.1.6
   H+ + Pyruvate + Thiamine diphosphate => CO2 + Hydroxy ethyl Thiamin diphosphate  (cytosol)
   Genes: 658664.3.peg.3296 and 658664.3.peg.3297
   MetaNetX MNXR73600

22. 2-Acetolactate pyruvate-lyase (carboxylating), EC 2.2.1.6
   (S)-2-Acetolactate + Thiamine diphosphate <=> Hydroxy ethyl Thiamin diphosphate + Pyruvate  (cytosol)
   Genes: 658664.3.3296_6.peg or 658664.3.3297_7.peg
   MetaNetX MNXR70454

23. Lipoamide synthase, EC 1.2.4.1
   S-Acetyldihydrolipoamide + Thiamine diphosphate => Hydroxy ethyl Thiamin diphosphate + lipoamide  (cytosol)
   Genes: 658664.3.peg.4058
   MetaNetX MNXR79609

24. 3-isopropylmalate dehydrogenase (EC 1.1.1.85)
   3-Carboxy-2-hydroxy-4-methylpentanoate + NAD+ <=> 3-Carboxy-4-methyl-2-oxopentanoate + H+ + NADH  (cytosol)
   Genes: 658664.3.4955.peg
   MetaNetX MNXR3132

25. 2-Oxo-4-methyl-3-carboxypentanoate decarboxylation, EC 1.1.1.85
   3-Carboxy-4-methyl-2-oxopentanoate + H+ => 4-methyl-2-oxopentanoate + CO2  (cytosol)
   MetaNetX MNXR3962

26. 3-isopropylmalate dehydratase, EC 4.2.1.33
   3-Carboxy-2-hydroxy-4-methylpentanoate <=> 2-Isopropylmaleate + H2O  (cytosol)
   Genes: 658664.3.3498_16.peg or 658664.3.3499_15.peg or 658664.3.4956_16.peg or 658664.3.4957_15.peg
   MetaNetX MNXR3134

27. 2-isopropylmalate hydratase, EC 4.2.1.33
   2-Isopropylmaleate + H2O <=> 3-Carboxy-3-hydroxy-4-methylpentanoate  (cytosol)
   Genes: 658664.3.3498_16.peg or 658664.3.3499_15.peg or 658664.3.4956_16.peg or 658664.3.4957_15.peg
   MetaNetX MNXR3133

28. ketol-acid reductoisomerase (2,3-dihydroxy-3-methylbutanoate), EC 1.1.1.86
   (R)-2,3-Dihydroxy-3-methylbutanoate + NADP+ <=> (S)-2-Acetolactate + H+ + NADPH  (cytosol)
   Genes: 658664.3.3298.peg
   MetaNetX MNXR69294

29. (S)-2-Acetolactate isomerase, EC 5.4.99.3, 1.1.1.86
   (S)-2-Acetolactate <=> 2-Oxo-3-hydroxyisovalerate  (cytosol)
   Genes: 658664.3.3298.peg
   MetaNetX MNXR74397

30. ketol-acid reductoisomerase (2,3-dihydroxy-3-methylbutanoate), EC 1.1.1.86
   (R)-2,3-Dihydroxy-3-methylbutanoate + NADP+ <=> 2-Oxo-3-hydroxyisovalerate + H+ + NADPH  (cytosol)
   Genes: 658664.3.3298.peg
   MetaNetX MNXR74267

31. 2-Methylacetyl-CoA thiolase, EC 2.3.1.16
   2-methylacetoacetyl-CoA(4-) + CoA => Acetyl-CoA + Propanoyl-CoA  (cytosol)
   Genes: 658664.3.peg.1350 or 658664.3.peg.1417 or 658664.3.peg.303 or 658664.3.peg.3456 or 658664.3.peg.4094 or 658664.3.peg.4100
   MetaNetX MNXR342

32. methylmalonate-semialdehyde dehydrogenase (malonic semialdehyde), EC 1.2.1.27
   CoA + 3-oxopropanoate + NAD+ => Acetyl-CoA + CO2 + NADH  (cytosol)
   Genes: 658664.3.peg.48 or 658664.3.peg.851
   MetaNetX MNXR3607

33. 3-oxoacid CoA-transferase (Succinyl-CoA: acetoacetate), EC 2.8.3.5
   Acetoacetate + Succinyl-CoA => Acetoacetyl-CoA + Succinate  (cytosol)
   Genes: 658664.3.peg.1111 or (658664.3.peg.3993 and 658664.3.peg.3994)

Genes: 658664.3.peg.3298, 658664.3.peg.45, 658664.3.3301.peg, 658664.3.452.peg, 658664.3.3296_6.peg, 658664.3.3297_7.peg, 658664.3.peg.3296, 658664.3.peg.3297, 658664.3.peg.1347, 658664.3.peg.1645, 658664.3.peg.1650, 658664.3.peg.1670, 658664.3.peg.206, 658664.3.peg.304, 658664.3.peg.4260, 658664.3.peg.4931, 658664.3.peg.51, 658664.3.peg.729, 658664.3.peg.3347, 658664.3.3298.peg, 658664.3.2966.peg, 658664.3.2984.peg, 658664.3.peg.1418, 658664.3.peg.302, 658664.3.peg.3357, 658664.3.peg.3454, 658664.3.peg.47, 658664.3.peg.4930, 658664.3.1027_18.peg, 658664.3.4955.peg, 658664.3.3498_16.peg, 658664.3.3499_15.peg, 658664.3.4956_16.peg, 658664.3.4957_15.peg, 658664.3.peg.4058, 658664.3.peg.1350, 658664.3.peg.1417, 658664.3.peg.303, 658664.3.peg.3456, 658664.3.peg.4094, 658664.3.peg.4100, 658664.3.peg.1654, 658664.3.peg.1658, 658664.3.peg.1666, 658664.3.peg.1656, 658664.3.peg.48, 658664.3.peg.851, 658664.3.peg.1111, 658664.3.peg.3993, 658664.3.peg.3994, 658664.3.2541.peg